A KEGG organism pathway
Organism: Salmo salar (Atlantic salmon) (Eukaryotes > Animals > Fishes > other Teleostei)
The steps and any description are KEGG's general ones. This genome's genes are matched to them by orthology.

## Reactions
1-Methylxanthine => 1-Methyluric acid. 1-Methylxanthine + H2O + Oxygen <=> 1-Methyluric acid + Hydrogen peroxide (R07942, EC 1.17.3.2). Catalysed by xanthine dehydrogenase/oxidase: xdh (100380763).
1,3,7-Trimethyluric acid => 3,6,8-Trimethylallantoin. 1,3,7-Trimethyluric acid + Oxygen + 2 H2O <=> 3,6,8-Trimethylallantoin + CO2 + Hydrogen peroxide (R07981, EC 1.7.3.3). Catalysed by urate oxidase: uox (100136464).
1,7-Dimethylxanthine <=> 5-Acetylamino-6-formylamino-3-methyluracil (R07940, EC 2.3.1.5). Catalysed by arylamine N-acetyltransferase: ARY1 (106562381), ARY1 (106587573).
1,7-Dimethylxanthine => 1,7-Dimethyluric acid. 1,7-Dimethylxanthine + Oxygen + H2O <=> 1,7-Dimethyluric acid + Hydrogen peroxide (R07977, EC 1.17.3.2). Catalysed by xanthine dehydrogenase/oxidase: xdh.
Theobromine => 3,7-Dimethyluric acid. Theobromine + H2O + Oxygen <=> 3,7-Dimethyluric acid + Hydrogen peroxide (R07978, EC 1.17.3.2). Catalysed by xanthine dehydrogenase/oxidase: xdh.
7-Methylxanthine => 7-Methyluric acid. 7-Methylxanthine + Oxygen + H2O <=> 7-Methyluric acid + Hydrogen peroxide (R07979, EC 1.17.3.2). Catalysed by xanthine dehydrogenase/oxidase: xdh.

The pathway described above: Caffeine metabolism - Salmo salar (Atlantic salmon)
KEGG pathway sasa00232
Class: Metabolism > Biosynthesis of other secondary metabolites
